Organism: Aureimonas phyllosphaerae. Proteins placed by automatic annotation (unreviewed entries).

Member: glycine hydroxymethyltransferase (EC 2.1.2.1); D-alanine 2-hydroxymethyltransferase (EC 2.1.2.7). Genes: glyA (GGR05_001303, A0A7W6FTW6)
  (6R)-5,10-methylene-5,6,7,8-tetrahydrofolate + glycine + H2O = (6S)-5,6,7,8-tetrahydrofolate + L-serine [RHEA:15481]
  (6R)-5,10-methylene-5,6,7,8-tetrahydrofolate + D-alanine + H2O = 2-methylserine + (6S)-5,6,7,8-tetrahydrofolate [RHEA:10064]
Member: methylenetetrahydrofolate reductase (NADH) (EC 1.5.1.54); methylenetetrahydrofolate reductase [NAD(P)H] (EC 1.5.1.20). Genes: GGR05_001119 (A0A7W6BWG2)
  (6S)-5-methyl-5,6,7,8-tetrahydrofolate + NAD(+) = (6R)-5,10-methylene-5,6,7,8-tetrahydrofolate + NADH + H(+) [RHEA:19821]
Member: methylenetetrahydrofolate dehydrogenase (NADP(+)) (EC 1.5.1.5); methenyltetrahydrofolate cyclohydrolase (EC 3.5.4.9). Genes: folD (GGR05_002836, A0A7W6BTM7)
  (6R)-5,10-methylene-5,6,7,8-tetrahydrofolate + NADP(+) = (6R)-5,10-methenyltetrahydrofolate + NADPH [RHEA:22812]
  (6R)-5,10-methenyltetrahydrofolate + H2O = (6R)-10-formyltetrahydrofolate + H(+) [RHEA:23700]

Pathway: tetrahydrofolate interconversion (one-carbon metabolism) in Aureimonas phyllosphaerae.
